L-isoleucine biosynthesis I (from threonine)

Organism: Zea mays B97
Source: MaizeGDB_E2P2_B97 E2P2 pathway table (computationally predicted pathway/genome database)

Reaction steps:
1. L-threonine => (Z)-2-aminobutenoate + H2O (RXN-15122)
   no enzyme is linked to this step in the database
2. (Z)-2-aminobutenoate => 2-iminobutanoate (RXN-15121; spontaneous)
3. 2-iminobutanoate + H2O => 2-oxobutanoate + ammonium (EC 3.5.99.10; RXN-15123; spontaneous)
   enzyme: 2-iminobutanoate/2-iminopropanoate deaminase, encoded by Zm00018ab338490
   follows step 1
4. H+ + pyruvate + 2-oxobutanoate => (S)-2-aceto-2-hydroxybutanoate + CO2 (EC 2.2.1.6; ACETOOHBUTSYN-RXN)
   enzyme: acetolactate synthase, encoded by Zm00018ab115400, Zm00018ab187510, Zm00018ab191380, Zm00018ab251710, Zm00018ab256710
   follows step 1
5. H+ + (S)-2-aceto-2-hydroxybutanoate + NADPH => (R)-2,3-dihydroxy-3-methylpentanoate + NADP+ (EC 1.1.1.86; ACETOOHBUTREDUCTOISOM-RXN)
   enzyme: ketol-acid reductoisomerase (NADP(+)), encoded by Zm00018ab139450, Zm00018ab159840, Zm00018ab163550, Zm00018ab361190
6. (R)-2,3-dihydroxy-3-methylpentanoate => (3S)-3-methyl-2-oxopentanoate + H2O (EC 4.2.1.9; DIHYDROXYMETVALDEHYDRAT-RXN)
   enzyme: dihydroxy-acid dehydratase, encoded by Zm00018ab041010, Zm00018ab182070
7. L-glutamate + (3S)-3-methyl-2-oxopentanoate => L-isoleucine + 2-oxoglutarate (EC 2.6.1.42; BRANCHED-CHAINAMINOTRANSFERILEU-RXN)
   enzyme: branched-chain-amino-acid transaminase, encoded by Zm00018ab009900, Zm00018ab018420, Zm00018ab023970, Zm00018ab076180, Zm00018ab423120

Genes (17): Zm00018ab338490, Zm00018ab115400, Zm00018ab187510, Zm00018ab191380, Zm00018ab251710, Zm00018ab256710, Zm00018ab139450, Zm00018ab159840, Zm00018ab163550, Zm00018ab361190, Zm00018ab041010, Zm00018ab182070, Zm00018ab009900, Zm00018ab018420, Zm00018ab023970, Zm00018ab076180, Zm00018ab423120

Identifier: ILEUSYN-PWY
Pathway class: L-isoleucine Biosynthesis
Linked pathways: L-threonine -> L-threonine biosynthesis
Evidence in the reference record: experimental

Summary (from the reference record of this pathway):
All three branched-chain amino acids, leucine, isoleucine and valine, are essential amino acids, which human and animals must obtain from their diet. The biosynthesis pathways in plants are largely inferred from microbial pathways. Valine and leucine are both derived from pyruvate. Their biosynthesis shares the same initial steps. On the other hand, isoleucine is derived from threonine. However, the isoleucine biosynthesis pathway is almost parallel to valine biosynthesis, except for its first step which involves a threonine deaminase. These two pathways share four common enzymes, each enzyme has dual substrate specificity. Many steps in the branched-chain amino acid biosynthesis pathways are commercially significant targets for herbicides. They include threonine deaminase, acetolactate synthase, and ketol-acid reductoisomerase. This pathway occurs in plastids.
